Methionine Metabolism in Mesorhizobium ciceri biovar biserrulae WSM1271
Subsystem of EMBL GEMs Mesorhizobium ciceri biovar biserrulae WSM1271, a genome-scale metabolic model of Mesorhizobium ciceri biovar biserrulae WSM1271. It holds 20 reactions and 22 genes.
The model file names no subsystems; reactions are grouped by the subsystem or pathway that their identifiers have in BiGG, VMH, KEGG or MetaCyc, so a group may be only a fragment of its pathway.

1. Homoserine O trans acetylase, EC 2.3.1.31
   Acetyl-CoA + L-Homoserine <=> CoA + O Acetyl L homoserine  (cytosol)
   Genes: YP_004140744.1 or YP_004143587.1 or (YP_004140743.1 and YP_004140744.1)

2. O acetylhomoserine  thiol  lyase, EC 2.5.1.49
   Hydrogen sulfide + O Acetyl L homoserine => Acetate + H+ + L-Homocysteine  (cytosol)
   Genes: YP_004143587.1

3. Adenosylhomocysteinase, EC 3.3.1.1
   S-Adenosyl-L-homocysteine + H2O <=> Adenosine + L-Homocysteine  (cytosol)
   Genes: YP_004139685.1

4. Cystathionine beta synthase, EC 4.2.1.22
   L-Homocysteine + L-Serine => L-Cystathionine + H2O  (cytosol)
   Genes: YP_004140058.1

5. Cystathionine g lyase, EC 4.4.1.1
   L-Cystathionine + H2O => 2-Oxobutanoate + L-Cysteine + Ammonium  (cytosol)
   Genes: YP_004140057.1 or YP_004142314.1

6. Metb1, EC 2.5.1.48
   L-Cysteine + O Acetyl L homoserine => Acetate + L-Cystathionine + H+  (cytosol)
   Genes: YP_004143314.1

7. Cystathionine b-lyase, EC 4.4.1.8
   L-Cystathionine + H2O => L-Homocysteine + Ammonium + Pyruvate  (cytosol)
   Genes: YP_004143587.1 or YP_004143819.1

8. Homocysteine S-methyltransferase, EC 2.1.1.10
   S-Adenosyl-L-methionine + L-Homocysteine => S-Adenosyl-L-homocysteine + H+ + L-Methionine  (cytosol)
   Genes: YP_004142504.1

9. S-adenosylhomocysteine nucleosidase, EC 3.2.2.9
   S-Adenosyl-L-homocysteine + H2O => Adenine + S-Ribosyl-L-homocysteine  (cytosol)
   Genes: YP_004141739.1

10. Methionine adenosyltransferase, EC 2.5.1.6
   ATP + H2O + L-Methionine => S-Adenosyl-L-methionine + Phosphate + Diphosphate  (cytosol)
   Genes: YP_004139251.1 or YP_004144774.1

11. Methionine oxidation (spontaneous)
   Hydrogen peroxide + L-Methionine => H2O + L-Methionine Sulfoxide  (cytosol)
   Genes: none (spontaneous)

12. L-methionine-S-oxide reductase, EC 1.8.4.14
   L-Methionine Sulfoxide + Reduced thioredoxin => H2O + L-Methionine + Oxidized thioredoxin  (cytosol)
   Genes: YP_004140043.1 or YP_004142160.1 or (YP_004139679.1 and YP_004140999.1) or (YP_004140128.1 and YP_004140999.1)

13. Methionine oxidation 2 (spontaneous)
   Hydrogen peroxide + L-Methionine => H2O + L-methionine-R-sulfoxide  (cytosol)
   Genes: none (spontaneous)

14. L-methionine-R-sulfoxide reductase, EC 1.8.4.14
   L-methionine-R-sulfoxide + Reduced thioredoxin => H2O + L-Methionine + Oxidized thioredoxin  (cytosol)
   Genes: YP_004140043.1 or YP_004140457.1 or (YP_004139679.1 and YP_004140457.1) or (YP_004140128.1 and YP_004140457.1)

15. Methionine synthase, EC 2.1.1.13
   5-Methyltetrahydrofolate + L-Homocysteine => H+ + L-Methionine + 5,6,7,8-Tetrahydrofolate  (cytosol)
   Genes: YP_004141581.1 or YP_004142536.1 or YP_004142544.1

16. METS, EC 2.1.1.13
   5-Methyltetrahydrofolate + L-Homocysteine => L-Methionine + 5,6,7,8-Tetrahydrofolate  (cytosol)
   Genes: YP_004141581.1

17. O-succinylhomoserine lyase (L-cysteine), EC 2.5.1.48
   L-Cysteine + O-Succinyl-L-homoserine => L-Cystathionine + H+ + Succinate  (cytosol)
   Genes: YP_004142314.1 or YP_004143314.1 or YP_004143587.1

18. Homoserine O-succinyltransferase, EC 2.3.1.46
   L-Homoserine + Succinyl-CoA => CoA + O-Succinyl-L-homoserine  (cytosol)

19. O-succinylhomoserine lyase (H2S), EC 2.5.1.48
   Hydrogen sulfide + O-Succinyl-L-homoserine => H+ + L-Homocysteine + Succinate  (cytosol)
   Genes: YP_004142314.1 or YP_004143314.1 or YP_004143587.1

20. O succinylhomoserine lyase  elimination   reversible, EC 4.2.99.9
   H2O + O-Succinyl-L-homoserine => 2-Oxobutanoate + H+ + Ammonium + Succinate  (cytosol)
   Genes: YP_004142314.1 or YP_004143314.1

Genes: YP_004139685.1, YP_004141739.1, YP_004143587.1, YP_004140057.1, YP_004142314.1, YP_004143819.1, YP_004140058.1, YP_004142504.1, YP_004140744.1, YP_004140743.1, YP_004139251.1, YP_004144774.1, YP_004143314.1, YP_004141581.1, YP_004142536.1, YP_004142544.1, YP_004140043.1, YP_004142160.1, YP_004139679.1, YP_004140999.1, YP_004140128.1, YP_004140457.1